Clusters of the STRING functional association network
Organism: Alistipes indistinctus YIT 12060
Each line gives the genes, then the name.

EHB92027.1, EHB92028.1, EHB92029.1, EHB92030.1, EHB92031.1, EHB92033.1, EHB92034.1, EHB92035.1, EHB92036.1, EHB92037.1, EHB92038.1, EHB92039.1, EHB92040.1, EHB92041.1, EHB92042.1, EHB92043.1, EHB92044.1, EHB92045.1, EHB92046.1, EHB92047.1, EHB92048.1, EHB92049.1, EHB92050.1, EHB92051.1, EHB92052.1, EHB92053.1, EHB92054.1, EHB92055.1 -> Mostly uncharacterized, incl. Biological process involved in interspecies interaction between organisms, and C-type lectin fold
EHB92027.1, EHB92028.1, EHB92029.1, EHB92030.1, EHB92031.1, EHB92033.1, EHB92034.1, EHB92035.1, EHB92036.1, EHB92037.1, EHB92038.1, EHB92039.1, EHB92040.1, EHB92041.1, EHB92042.1, EHB92043.1, EHB92044.1, EHB92045.1, EHB92046.1, EHB92047.1, EHB92048.1, EHB92049.1 -> Mostly uncharacterized, incl. DNA methylation on cytosine, and PD-(D/E)XK endonuclease-like domain superfamily
EHB92036.1, EHB92037.1, EHB92038.1, EHB92039.1, EHB92040.1, EHB92041.1, EHB92042.1, EHB92043.1, EHB92044.1, EHB92045.1, EHB92046.1, EHB92047.1, EHB92048.1, EHB92049.1 -> Mixed, incl. DNA methylation on cytosine, and Coiled coil
EHB92042.1, EHB92043.1, EHB92044.1, EHB92045.1, EHB92046.1, EHB92047.1 -> Mixed, incl. Coiled coil
EHB92037.1, EHB92038.1, EHB92039.1, EHB92040.1, EHB92041.1 -> Uncharacterized
EHB92027.1, EHB92028.1, EHB92029.1, EHB92030.1, EHB92031.1, EHB92033.1, EHB92034.1, EHB92035.1 -> Mixed, incl. PD-(D/E)XK endonuclease-like domain superfamily, and protein-DNA complex
EHB92051.1, EHB92052.1, EHB92053.1, EHB92054.1, EHB92055.1 -> Mixed, incl. Host cell, and Helix-turn-helix XRE-family like proteins
EHB93421.1, EHB93215.1, pgi, pfkA, EHB91747.1, EHB91797.1 -> Phosphofructokinase, and NADPH regeneration
EHB92676.1, EHB92677.1, EHB92678.1, EHB92679.1, EHB92680.1, EHB92681.1, EHB92682.1, EHB92683.1, EHB92684.1, EHB92685.1, EHB92686.1, EHB92687.1, EHB92688.1, EHB92689.1, EHB92690.1, EHB92691.1, EHB92692.1, EHB92693.1, EHB92694.1, EHB92695.1 -> Mostly uncharacterized, incl. Chromosome condensation, and Trp repressor/replication initiator
EHB92676.1, EHB92677.1, EHB92678.1, EHB92679.1, EHB92680.1, EHB92681.1, EHB92682.1, EHB92683.1, EHB92684.1, EHB92685.1, EHB92686.1, EHB92687.1 -> Mostly uncharacterized, incl. Chromosome condensation, and Trp repressor/replication initiator
EHB92682.1, EHB92683.1, EHB92684.1, EHB92685.1, EHB92686.1 -> Mixed, incl. Chromosome condensation, and Coiled coil
EHB92688.1, EHB92689.1, EHB92690.1, EHB92691.1, EHB92692.1, EHB92693.1, EHB92694.1 -> Mixed, incl. Bacteroidetes-Associated Carbohydrate-binding Often N-terminal, and Lytic transglycosylase activity
EHB92069.1, EHB92070.1, EHB92071.1, EHB92072.1, EHB92073.1, EHB92074.1, EHB92075.1, EHB92076.1, EHB92077.1, EHB92078.1, EHB92079.1, EHB92080.1, EHB92081.1 -> Mostly uncharacterized, incl. Chromosome condensation, and Lytic transglycosylase activity
EHB92073.1, EHB92074.1, EHB92075.1, EHB92076.1, EHB92077.1, EHB92078.1, EHB92079.1 -> Mostly uncharacterized, incl. Chromosome condensation
EHB92058.1, EHB92059.1, EHB92060.1, EHB92061.1, EHB92062.1, EHB92063.1, EHB92064.1 -> Mixed, incl. Signal peptide processing, and Coiled coil
EHB92447.1, EHB92448.1, EHB92449.1, EHB92450.1, EHB92451.1, EHB92452.1, EHB92453.1 -> Uncharacterized
EHB92017.1, EHB92018.1, EHB92019.1, EHB92020.1, EHB92021.1, EHB92022.1, EHB92023.1, EHB92024.1, EHB92025.1, EHB92026.1 -> Mixed, incl. HNH nuclease, and Helix_turn_helix, Lux Regulon
EHB92018.1, EHB92019.1, EHB92020.1, EHB92021.1, EHB92022.1 -> Helix_turn_helix, Lux Regulon, and Coiled coil
EHB92947.1, EHB92426.1, EHB92427.1, EHB92428.1, ilvD, leuB, EHB92178.1, leuD, leuC, leuA -> Valine, leucine and isoleucine biosynthesis
EHB91659.1, EHB91660.1, EHB91661.1, EHB91662.1, EHB91663.1 -> Major fimbrial subunit protein, N-terminal, and Fimbrillin-A associated anchor proteins Mfa1 and Mfa2
leuB, EHB92178.1, leuD, leuC, leuA -> Leucine metabolic process
EHB92924.1, EHB92536.1, EHB92776.1, EHB91763.1, EHB92007.1 -> Acid-thiol ligase activity, and Aldehyde/histidinol dehydrogenase
EHB93201.1, EHB92535.1, EHB92101.1, EHB92102.1, serC, EHB92104.1 -> D-isomer specific 2-hydroxyacid dehydrogenase, catalytic domain, and Exoribonuclease activity
EHB93408.1, EHB92863.1, EHB92588.1, EHB92306.1, EHB91494.1, EHB91495.1, EHB91496.1, EHB91497.1, EHB91498.1, EHB91499.1, EHB91500.1, EHB91630.1, EHB91764.1, glsA, EHB91963.1, EHB91964.1 -> Alanine, aspartate and glutamate metabolism, and Amino acid permease
EHB93408.1, EHB92306.1, EHB91494.1, EHB91764.1, glsA, EHB91963.1, EHB91964.1 -> Mixed, incl. Amino acid permease, and Glutamate dehydrogenase
EHB91495.1, EHB91496.1, EHB91497.1, EHB91498.1, EHB91499.1, EHB91500.1 -> Mixed, incl. Oxidoreductase activity, acting on the aldehyde or oxo group of donors, iron-sulfur protein as acceptor, and Acid-thiol ligase activity
EHB93271.1, EHB93047.1, EHB93096.1, EHB93151.1, EHB93152.1, EHB93153.1, EHB93154.1, EHB93155.1, EHB93156.1, EHB93157.1, EHB93243.1, EHB92964.1, EHB92965.1, EHB92966.1, EHB92967.1, EHB92654.1, EHB92655.1, EHB91597.1, EHB91643.1, EHB91644.1, EHB92094.1, EHB91245.1, EHB91246.1, EHB91247.1 -> Mixed, incl. Valine, leucine and isoleucine degradation, and Single hybrid motif
EHB93271.1, EHB93096.1, EHB93151.1, EHB93152.1, EHB93153.1, EHB93154.1, EHB93155.1, EHB93156.1, EHB93157.1, EHB93243.1, EHB92654.1, EHB92655.1, EHB91597.1, EHB91643.1, EHB91644.1, EHB91245.1, EHB91246.1, EHB91247.1 -> Mixed, incl. Valine, leucine and isoleucine degradation, and Single hybrid motif
EHB93271.1, EHB93096.1, EHB93156.1, EHB93243.1, EHB92654.1, EHB92655.1, EHB91597.1, EHB91643.1, EHB91644.1, EHB91245.1, EHB91246.1, EHB91247.1 -> Valine, leucine and isoleucine degradation, and Single hybrid motif
EHB93271.1, EHB93243.1, EHB91245.1, EHB91246.1, EHB91247.1 -> Biotin-requiring enzyme, and Biotin/lipoate A/B protein ligase family
EHB93096.1, EHB93156.1, EHB92654.1, EHB92655.1, EHB91597.1 -> Methylmalonyl-CoA mutase, and Propionate metabolic process
EHB93151.1, EHB93152.1, EHB93153.1, EHB93154.1, EHB93155.1 -> Benzoate degradation, and Biotin-binding site
buk, EHB91823.1, ackA, EHB91825.1, crcB-2 -> Taurine and hypotaurine metabolism, and Fluoride transmembrane transport
EHB92577.1, EHB92619.1, EHB92777.1, EHB92800.1, EHB92801.1, EHB92802.1, EHB92803.1, EHB92804.1, EHB92470.1, EHB91338.1, EHB91339.1, EHB91340.1, EHB91341.1, hcp, EHB91343.1, EHB91344.1, EHB91490.1, EHB91491.1, EHB91189.1, EHB91190.1 -> Mixed, incl. 4Fe-4S ferredoxin-type, iron-sulphur binding domain, and Lactate oxidation
EHB92577.1, EHB92619.1, EHB92777.1, EHB92800.1, EHB92801.1, EHB92802.1, EHB92803.1, EHB92804.1, EHB92470.1, EHB91490.1, EHB91491.1, EHB91189.1, EHB91190.1 -> 4Fe-4S ferredoxin, iron-sulphur binding, conserved site, and Lactate oxidation
EHB92800.1, EHB92801.1, EHB92802.1, EHB92803.1, EHB92804.1 -> Alpha-helical ferredoxin, and Lactate oxidation
EHB91340.1, EHB91341.1, hcp, EHB91343.1, EHB91344.1 -> Mixed, incl. Crp-type HTH domain, and Cupin domain
EHB93078.1, EHB93112.1, EHB93122.1, EHB93143.1, nuoA, nuoB, nuoD, nuoH, EHB93248.1, EHB93249.1, nuoK, EHB93251.1, EHB93252.1, nuoN, EHB92495.1, acpP, EHB92533.1, EHB92856.1, EHB92457.1, EHB92271.1, EHB92321.1, EHB92364.1, EHB91366.1, EHB91369.1, EHB91370.1, EHB91451.1, EHB91452.1, EHB91453.1, EHB91454.1, EHB91455.1, fabH, plsX, EHB91552.1, EHB91554.1, EHB91555.1, EHB91556.1, EHB91557.1, EHB91558.1, EHB91559.1, EHB91560.1, EHB91561.1, EHB91562.1, EHB91563.1, EHB91837.1, EHB91840.1, EHB91841.1, EHB91842.1, EHB91855.1, EHB92115.1, EHB92116.1, EHB92120.1, EHB92121.1, pyrI, EHB92125.1, EHB92126.1, rex, EHB92224.1 -> Mixed, incl. Oxidative phosphorylation, and Fatty acid biosynthetic process
EHB93078.1, EHB93112.1, EHB93122.1, EHB93143.1, nuoA, nuoB, nuoD, nuoH, EHB93248.1, EHB93249.1, nuoK, EHB93251.1, EHB93252.1, nuoN, EHB92495.1, acpP, EHB92533.1, EHB92856.1, EHB92457.1, EHB92271.1, EHB92321.1, EHB92364.1, EHB91366.1, EHB91369.1, EHB91370.1, EHB91451.1, EHB91452.1, EHB91453.1, EHB91454.1, EHB91455.1, fabH, plsX, EHB91552.1, EHB91554.1, EHB91555.1, EHB91556.1, EHB91557.1, EHB91558.1, EHB91559.1, EHB91560.1, EHB91561.1, EHB91562.1, EHB91563.1, EHB91837.1, EHB91840.1, EHB91841.1, EHB91842.1, EHB91855.1, EHB92126.1, rex, EHB92224.1 -> Mixed, incl. Oxidoreductase activity, acting on NAD(P)H, and Fatty acid biosynthetic process
EHB93143.1, nuoA, nuoB, nuoD, nuoH, EHB93248.1, EHB93249.1, nuoK, EHB93251.1, EHB93252.1, nuoN, EHB92533.1, EHB92856.1, EHB92457.1, EHB92271.1, EHB91552.1, EHB91554.1, EHB91555.1, EHB91556.1, EHB91557.1, EHB91558.1, EHB91559.1, EHB91560.1, EHB91561.1, EHB91562.1, EHB91563.1 -> Mixed, incl. NADH dehydrogenase (quinone) activity, and Chromate transport
